Glycogen biosynthesis in Deinococcus irradiatisoli

Class: Glycan biosynthesis. Proteins placed by automatic annotation (unreviewed entries).

Member: glucose-1-phosphate adenylyltransferase (EC 2.7.7.27). Genes: glgC (DKM44_08665, A0A2Z3JI63)
  alpha-D-glucose 1-phosphate + ATP + H(+) = ADP-alpha-D-glucose + diphosphate [RHEA:12120]
Member: starch synthase (EC 2.4.1.21). Genes: glgA (DKM44_03800, A0A2Z3JKM2)
  [(1->4)-alpha-D-glucosyl](n) + ADP-alpha-D-glucose = [(1->4)-alpha-D-glucosyl](n+1) + ADP + H(+) [RHEA:18189]
Other members. Genes: glgB (DKM44_12365, A0A2Z3JG31)
